LPS lipid A biosynthesis in Leptobacterium flavescens

Class: Bacterial outer membrane biogenesis. Proteins placed by automatic annotation (unreviewed entries).

Member: UDP-3-O-(3-hydroxymyristoyl)glucosamine N-acyltransferase (EC 2.3.1.191). Genes: lpxD (GWK08_09960, A0A6P0UKL5)
  a UDP-3-O-[(3R)-3-hydroxyacyl]-alpha-D-glucosamine + a (3R)-hydroxyacyl-[ACP] = a UDP-2-N,3-O-bis[(3R)-3-hydroxyacyl]-alpha-D-glucosamine + holo-[ACP] + H(+) [RHEA:53836]
